Organism: Polystyrenella longa Pla110, genome GCF_007750395.1 (Planctomycetota); 7 of 8 orthologous groups of one pathway present.

- PlsC, 1-acyl-sn-glycerol-3-phosphate acyltransferase (COG0204; EC 2.3.1.51): Pla110_RS00170 (WP_144991996.1, 241 aa), Pla110_RS04695 (WP_144993735.1, 265 aa), Pla110_RS07520 (WP_144994770.1, 1171 aa), Pla110_RS17440 (WP_144997562.1, 212 aa)
- CdsA, CDP-diglyceride synthetase (COG0575; EC 2.7.7.41): Pla110_RS18400 (WP_144997916.1, 295 aa)
- Cls, Phosphatidylserine/phosphatidylglycerophosphate/cardiolipin synthase (COG1502; EC 2.7.8.8): Pla110_RS14575 (WP_144996473.1, 473 aa), Pla110_RS20815 (WP_144998853.1, 480 aa)
- Psd, Phosphatidylserine decarboxylase (COG0688; EC 4.1.1.65): Pla110_RS06440 (WP_197440542.1, 341 aa)
- PgsA, Phosphatidylglycerophosphate synthase (COG0558; EC 2.7.8.5): Pla110_RS12305 (WP_144996050.1, 206 aa), Pla110_RS17450 (WP_144997566.1, 215 aa)
- PgpA, Phosphatidylglycerophosphatase A (COG1267; EC 3.1.3.27): Pla110_RS19255 (WP_197440306.1, 178 aa)
- PgpB, Membrane-associated phospholipid phosphatase (COG0671; EC 3.1.3.27): Pla110_RS19650 (WP_144998387.1, 242 aa)
Not found in this genome: PlsB (COG2937)

Pathway or system: Phospholipid biosynthesis.
